Organism: Enterovibrio norvegicus FF-454. Proteins placed by automatic annotation (unreviewed entries).

Sub-pathway: (S)-tetrahydrodipicolinate from L-aspartate
Step 1 of 4: aspartate kinase (EC 2.7.2.4). Genes: A1OK_05080 (A0A1E5BXT5)
  L-aspartate + ATP = 4-phospho-L-aspartate + ADP [RHEA:23776]
Step 1 of 4: aspartate kinase (EC 2.7.2.4); homoserine dehydrogenase (EC 1.1.1.3). Genes: A1OK_05510 (A0A1E5BWK5), A1OK_00525 (A0A1E5CFZ2)
  L-aspartate + ATP = 4-phospho-L-aspartate + ADP [RHEA:23776]
  L-homoserine + NAD(+) = L-aspartate 4-semialdehyde + NADH + H(+) [RHEA:15757]
  L-homoserine + NADP(+) = L-aspartate 4-semialdehyde + NADPH + H(+) [RHEA:15761]
Step 2 of 4: aspartate-semialdehyde dehydrogenase (EC 1.2.1.11). Genes: asd (A1OK_21965, A0A1E5C6I7), asd (A1OK_19135, A0A1E5CBA5)
  L-aspartate 4-semialdehyde + phosphate + NADP(+) = 4-phospho-L-aspartate + NADPH + H(+) [RHEA:24284]
Step 3 of 4: 4-hydroxy-tetrahydrodipicolinate synthase (EC 4.3.3.7). Genes: dapA (A1OK_21345, A0A1E5C617)
  L-aspartate 4-semialdehyde + pyruvate = (2S,4S)-4-hydroxy-2,3,4,5-tetrahydrodipicolinate + H2O + H(+) [RHEA:34171]
Step 4 of 4: 4-hydroxy-tetrahydrodipicolinate reductase (EC 1.17.1.8). Genes: dapB (A1OK_05290, A0A1E5BWD6)
  (S)-2,3,4,5-tetrahydrodipicolinate + NADP(+) + H2O = (2S,4S)-4-hydroxy-2,3,4,5-tetrahydrodipicolinate + NADPH + H(+) [RHEA:35331]
  (S)-2,3,4,5-tetrahydrodipicolinate + NAD(+) + H2O = (2S,4S)-4-hydroxy-2,3,4,5-tetrahydrodipicolinate + NADH + H(+) [RHEA:35323]

Sub-pathway: LL-2,6-diaminopimelate from (S)-tetrahydrodipicolinate (succinylase route)
Step 1 of 3: 2,3,4,5-tetrahydropyridine-2,6-dicarboxylate N-succinyltransferase (EC 2.3.1.117). Genes: dapD (A1OK_07520, A0A1E5CA34)
  (S)-2,3,4,5-tetrahydrodipicolinate + succinyl-CoA + H2O = (S)-2-succinylamino-6-oxoheptanedioate + CoA [RHEA:17325]
Step 3 of 3: succinyl-diaminopimelate desuccinylase (EC 3.5.1.18). Genes: dapE (A1OK_21370, A0A1E5C657)
  N-succinyl-(2S,6S)-2,6-diaminopimelate + H2O = (2S,6S)-2,6-diaminopimelate + succinate [RHEA:22608]

Sub-pathway: DL-2,6-diaminopimelate from LL-2,6-diaminopimelate
Step 1 of 1: diaminopimelate epimerase (EC 5.1.1.7). Genes: dapF (A1OK_06690, A0A1E5CDE9)
  (2S,6S)-2,6-diaminopimelate = meso-2,6-diaminopimelate [RHEA:15393]

Sub-pathway: L-lysine from DL-2,6-diaminopimelate
Step 1 of 1: diaminopimelate decarboxylase (EC 4.1.1.20). Genes: lysA (A1OK_06695, A0A1E5CDL6)
  meso-2,6-diaminopimelate + H(+) = L-lysine + CO2 [RHEA:15101]

Pathway: L-lysine biosynthesis via DAP pathway (amino-acid biosynthesis) in Enterovibrio norvegicus FF-454.
